A KEGG organism pathway
Organism: Limnobaculum parvum (Prokaryotes > Bacteria > Enterobacteria > Limnobaculum)
Projected from a reference pathway through KEGG orthologs, so not all of it need apply to this organism.

Genes
* HYN51_01905: ribonuclease E [K08300; EC 3.1.26.12]
* HYN51_09765: ATP-dependent RNA helicase RhlB [K03732; EC 5.6.2.7]
* HYN51_04910: phosphopyruvate hydratase [K01689; EC 4.2.1.11]
* pnp (HYN51_12280): polyribonucleotide nucleotidyltransferase [K00962; EC 2.7.7.8]
* HYN51_02965: ATP-dependent RNA helicase RhlE [K11927; EC 5.6.2.7]
* HYN51_11950: ribonuclease R [K12573; EC 3.1.13.1]
* HYN51_12295: DEAD/DEAH family ATP-dependent RNA helicase [K05592; EC 5.6.2.7]
* HYN51_09580: ATP-dependent DNA helicase RecQ [K03654; EC 5.6.2.4]
* rho (HYN51_09755): transcription termination factor Rho [K03628]
* pfkA (HYN51_08915): 6-phosphofructokinase [K00850; EC 2.7.1.11]
* HYN51_05925: molecular chaperone DnaK [K04043]
* groL (HYN51_11715): chaperonin GroEL [K04077; EC 5.6.1.7]
* HYN51_11900: RNA chaperone Hfq [K03666]
* ppk1 (HYN51_00280): polyphosphate kinase 1 [K00937; EC 2.7.4.1]
* HYN51_14125: polynucleotide adenylyltransferase [K00970; EC 2.7.7.19]

The pathway described above: RNA degradation - Limnobaculum parvum
KEGG pathway lpv03018
Class: Genetic Information Processing > Folding, sorting and degradation
